Lysine biosynthesis in Opitutaceae bacterium TAV5

Genome GCA_000242935.3 (Verrucomicrobiota); 7 of 12 orthologous groups present.

- MetL1, Aspartate kinase (COG0527; EC 2.7.2.4): OPIT5_19755 (AHF92143.1, 405 aa)
- Asd, Aspartate-semialdehyde dehydrogenase (COG0136; EC 1.2.1.11): OPIT5_02090 (AHF89227.1, 318 aa)
- DapA, 4-hydroxy-tetrahydrodipicolinate synthase (COG0329; EC 4.3.3.7): OPIT5_02855 (AHF89359.1, 305 aa), OPIT5_06590 (AHF89934.1, 323 aa), OPIT5_13835 (AHF91126.1, 312 aa), OPIT5_23775 (AHF94711.1, 284 aa), OPIT5_24550 (AHF92888.1, 348 aa), OPIT5_25740 (AHF93111.1, 312 aa), OPIT5_26010 (AHF93158.1, 339 aa)
- DapB, 4-hydroxy-tetrahydrodipicolinate reductase (COG0289; EC 1.17.1.8): OPIT5_02860 (AHF89360.1, 248 aa)
- DapF, Diaminopimelate epimerase (COG0253; EC 5.1.1.7): OPIT5_04180 (AHF89550.1, 284 aa)
- LysA, Diaminopimelate decarboxylase (COG0019; EC 4.1.1.20): OPIT5_20565 (AHF92286.1, 436 aa)
- ARO8, 2-aminoadipate aminotransferase (COG1167; EC 2.6.1.39): OPIT5_30855 (AHF93919.1, 422 aa)
Not found in this genome: DapD (COG2171), AbgB (COG1473), LysX (COG0189), Lys2b (COG3320), Saccharopine reductase (COG1748)
